Propanoate degradation in Undibacterium pigrum

Class: Organic acid metabolism. Proteins placed by automatic annotation (unreviewed entries).

Member: methylisocitrate lyase (EC 4.1.3.30). Genes: prpB (DFR42_1011386, A0A318JDW5)
  (2S,3R)-3-hydroxybutane-1,2,3-tricarboxylate = pyruvate + succinate [RHEA:16809]
